Organism: Lactococcus fujiensis JCM 16395. Proteins placed by automatic annotation (unreviewed entries).

Member: anhydro-N-acetylmuramic acid kinase (EC 2.7.1.170). Genes: anmK (RT41_GL000752, A0A2A5RNM0)
  1,6-anhydro-N-acetyl-beta-muramate + ATP + H2O = N-acetyl-D-muramate 6-phosphate + ADP + H(+) [RHEA:24952]

Pathway: peptidoglycan recycling (cell wall biogenesis) in Lactococcus fujiensis JCM 16395.
